Gut microbiome atlas model msp_0505: Fatty Acid Degradation
Organism: unclassified Oscillibacter (metagenomic species pangenome msp_0505)
5 reactions.
The model file names no subsystems; reactions are grouped by the subsystem or pathway that their identifiers have in BiGG, VMH, KEGG or MetaCyc, so a group may be only a fragment of its pathway.

1. Acetyl-CoA:acetyl-CoA C-acetyltransferase (rxn00178), EC 2.3.1.16, 2.3.1.9
   CoA + Acetoacetyl-CoA => 2 Acetyl-CoA  (cytosol)

2. (S)-3-Hydroxybutanoyl-CoA hydro-lyase (rxn02167), EC 4.2.1.17
   (S)-3-Hydroxybutyryl-CoA <=> H2O + Crotonyl-CoA  (cytosol)

3. Butanoyl-CoA:oxygen 2-oxidoreductase (rxn00872), EC 1.3.3.6, 1.3.99.2, 1.3.99.3, 1.3.99.-
   Crotonyl-CoA + FADH2 => FAD + Butyryl-CoA  (cytosol)

4. Hexanoyl-CoA:(acceptor) 2,3-oxidoreductase (rxn03251), EC 1.3.3.6, 1.3.99.2, 1.3.99.3, 1.3.99.13, 1.3.99.-
   FADH2 + (2E)-Hexenoyl-CoA => FAD + Hexanoyl-CoA  (cytosol)

5. Rubredoxin:NAD+ oxidoreductase (rxn06071), EC 1.18.1.1, 1.18.1.4
   NAD + Reduced rubredoxin <=> NADH + H+ + Oxidized rubredoxin  (cytosol)